CTP biosynthesis via de novo pathway in Liquorilactobacillus vini DSM 20605

Class: Pyrimidine metabolism. Proteins placed by automatic annotation (unreviewed entries).

Sub-pathway: UDP from UMP (UMPK route)
Step 1 of 1: UMP kinase (EC 2.7.4.22). Genes: pyrH (FD21_GL000677, A0A0R2CED5)
  UMP + ATP = UDP + ADP [RHEA:24400]

Sub-pathway: CTP from UDP
Step 2 of 2: CTP synthase (glutamine hydrolyzing) (EC 6.3.4.2). Genes: pyrG (FD21_GL001317, A0A0R2CGI7)
  UTP + L-glutamine + ATP + H2O = CTP + L-glutamate + ADP + phosphate + 2 H(+) [RHEA:26426]
  L-glutamine + H2O = L-glutamate + NH4(+) [RHEA:15889]
  UTP + NH4(+) + ATP = CTP + ADP + phosphate + 2 H(+) [RHEA:16597]
